AMP biosynthesis via de novo pathway in Geotrichum candidum

Class: Purine metabolism. Proteins placed by automatic annotation (unreviewed entries).

Sub-pathway: AMP from IMP
Step 1 of 2: adenylosuccinate synthase (EC 6.3.4.4). Genes: BN980_GECA09s00725g (A0A0J9XC51)
  IMP + L-aspartate + GTP = N(6)-(1,2-dicarboxyethyl)-AMP + GDP + phosphate + 2 H(+) [RHEA:15753]
Step 2 of 2: adenylosuccinate lyase (EC 4.3.2.2). Genes: BN980_GECA25s00296g (A0A0J9XKL4)
  (2S)-2-[5-amino-1-(5-phospho-beta-D-ribosyl)imidazole-4-carboxamido]succinate = 5-amino-1-(5-phospho-beta-D-ribosyl)imidazole-4-carboxamide + fumarate [RHEA:23920]
  N(6)-(1,2-dicarboxyethyl)-AMP = fumarate + AMP [RHEA:16853]
